One subsystem of AGORA2 Eisenbergiella tayi NML110678, a genome-scale metabolic model of Eisenbergiella tayi NML110678, version 2.01: 47 reactions and 41 genes.

1. Adenylate Kinase, EC 2.7.4.3
   AMP + ATP ⇌ 2 ADP  (cytosol)
   Genes: BEI60_RS06105
   Rhea 12976; KEGG R00127; MetaNetX MNXR95450

2. Adenylate Cyclase, EC 4.6.1.1
   ATP → 3,5-cyclic AMP(1-) + Diphosphate  (cytosol)
   Genes: BEI60_RS04105 or BEI60_RS04105
   Rhea 15392; KEGG R00089; MetaNetX MNXR95444

3. ADPribose Diphosphatase, EC 3.6.1.13
   ADPribose + H2O → AMP + 2 H+ + alpha-D-Ribose 5-phosphate  (cytosol)
   Genes: BEI60_RS02045 or BEI60_RS07735 or BEI60_RS21335
   MetaNetX MNXR95480

4. Adenylosuccinate Synthase, EC 6.3.4.4
   L-aspartate + GTP + IMP → N6-(1,2-Dicarboxyethyl)-AMP + GDP + 2 H+ + phosphate  (cytosol)
   Genes: BEI60_RS25085
   Rhea 15756; KEGG R01135; MetaNetX MNXR95495

5. 3, 5-Bisphosphate Nucleotidase, EC 3.1.3.7, 3.1.3.97
   H2O + adenosine 3,5-bismonophosphate(4-) → AMP + phosphate  (cytosol)
   Rhea 10043; KEGG R00188; MetaNetX MNXR96321

6. ATPcytidine 5-Phosphotransferase, EC 2.7.1.213, 2.7.1.48
   ATP + Cytidine → ADP + CMP + H+  (cytosol)
   Genes: BEI60_RS27510
   Rhea 24677; KEGG R00513; MetaNetX MNXR97041

7. cytidine kinase (GTP), EC 2.7.1.213, 2.7.1.48
   Cytidine + GTP → CMP + GDP + H+  (cytosol)
   Genes: BEI60_RS27510
   Rhea 28165; KEGG R00517; MetaNetX MNXR97042

8. ITPcytidine 5-phosphotransferase, EC 2.7.4.14
   Cytidine + ITP(3-) → CMP + H+ + IDP(3-)  (cytosol)
   Genes: BEI60_RS19820 or BEI60_RS26765 or BEI60_RS30685 or BEI60_RS28615 or BEI60_RS14695 or BEI60_RS18915 or BEI60_RS26770 or BEI60_RS07665
   MetaNetX MNXR73711

9. Cytidylate Kinase (CMP), EC 2.7.4.14, 2.7.4.25
   ATP + CMP ⇌ ADP + CDP  (cytosol)
   Genes: BEI60_RS19820 or BEI60_RS26765 or BEI60_RS28615 or BEI60_RS30685 or BEI60_RS14695 or BEI60_RS07665 or BEI60_RS26770 or BEI60_RS18915
   Rhea 11603; KEGG R00512; MetaNetX MNXR97047

10. Ribonucleoside-Diphosphate Reductase (CDP), EC 1.17.4.1
   CDP + Reduced thioredoxin → dCDP + H2O + Oxidized thioredoxin  (cytosol)
   Genes: BEI60_RS02515 or BEI60_RS02510
   KEGG R02024; MetaNetX MNXR104064

11. Cytidylate Kinase (dCMP), EC 2.7.4.13, 2.7.4.14, 2.7.4.25
   ATP + dCMP ⇌ ADP + dCDP  (cytosol)
   Genes: BEI60_RS18915 or BEI60_RS07665 or BEI60_RS26770 or BEI60_RS14695 or BEI60_RS28615 or BEI60_RS30685 or BEI60_RS26765 or BEI60_RS19820
   Rhea 25097; KEGG R01665; MetaNetX MNXR97053

12. Deoxyguanylate Kinase (dGMP:ATP), EC 2.7.4.12, 2.7.4.13, 2.7.4.8
   ATP + dGMP ⇌ ADP + dGDP  (cytosol)
   Genes: BEI60_RS00335 or BEI60_RS02000
   Rhea 12700; KEGG R02090; MetaNetX MNXR97320

13. Deoxyuridine Phosphorylase, EC 2.4.2.1, 2.4.2.2, 2.4.2.3, 2.4.2.4
   Deoxyuridine + phosphate ⇌ 2-Deoxy-D-ribose 1-phosphate + uracil  (cytosol)
   Genes: BEI60_RS28425 or BEI60_RS30305
   Rhea 22827; KEGG R02484; MetaNetX MNXR97818

14. IMP Dehydrogenase, EC 1.1.1.205
   H2O + IMP + NAD+ → H+ + NADH + Xanthosine 5-phosphate  (cytosol)
   Genes: BEI60_RS30605 or BEI60_RS26775 or BEI60_RS09320
   Rhea 11711; KEGG R01130; MetaNetX MNXR100830

15. GMP Synthase, EC 6.3.5.2
   ATP + L-glutamine + H2O + Xanthosine 5-phosphate → AMP + L-glutamate + GMP + 2 H+ + Diphosphate  (cytosol)
   Genes: BEI60_RS29245 or BEI60_RS13340
   Rhea 11683; KEGG R01231; MetaNetX MNXR100384

16. Guanylate Kinase (GMP:ATP), EC 2.7.4.8
   ATP + GMP ⇌ ADP + GDP  (cytosol)
   Genes: BEI60_RS02000 or BEI60_RS00335
   Rhea 20783; KEGG R00332; MetaNetX MNXR100144

17. guanylate kinase (GMPdATP), EC 2.7.4.8
   dATP + GMP ⇌ dADP + GDP  (cytosol)
   Genes: BEI60_RS02000 or BEI60_RS00335
   MetaNetX MNXR69139

18. ATP:AMP Phosphotransferase Ec:2.7.4.11
   ATP + dAMP(2-) ⇌ ADP + dADP  (cytosol)
   Genes: BEI60_RS06105
   MetaNetX MNXR68634

19. 5-Nucleotidase (GMP), EC 3.1.3.5
   GMP + H2O → Guanosine + phosphate  (cytosol)
   Genes: BEI60_RS21690 or BEI60_RS16835 or BEI60_RS24555
   Rhea 27717; KEGG R01227; MetaNetX MNXR100381

20. Guanosine ribohydrolase, EC 3.2.2.1
   Guanosine + H2O → Guanine + D-ribose  (cytosol)
   Genes: BEI60_RS22895 or BEI60_RS01185 or BEI60_RS05125 or BEI60_RS05025
   MetaNetX MNXR69180

21. 5-Nucleotidase (XMP), EC 3.1.3.5
   H2O + Xanthosine 5-phosphate → phosphate + xanthosine  (cytosol)
   Genes: BEI60_RS24555 or BEI60_RS16835 or BEI60_RS21690
   Rhea 28533; KEGG R02719; MetaNetX MNXR102029

22. Purine-Nucleoside Phosphorylase (Xanthosine), EC 2.4.2.-, 2.4.2.1
   phosphate + xanthosine ⇌ alpha-D-Ribose 1-phosphate + Xanthine  (cytosol)
   Genes: BEI60_RS28425 or BEI60_RS30305
   Rhea 27641; KEGG R02297; MetaNetX MNXR103349

23. Purine-Nucleoside Phosphorylase (Adenosine), EC 2.4.2.1
   Adenosine + phosphate ⇌ Adenine + alpha-D-Ribose 1-phosphate  (cytosol)
   Genes: BEI60_RS30305 or BEI60_RS28425
   Rhea 27645; KEGG R01561; MetaNetX MNXR103343

24. Xanthosine hydrolase, EC 3.2.2.8
   H2O + xanthosine → D-ribose + Xanthine  (cytosol)
   Genes: BEI60_RS05025 or BEI60_RS01185 or BEI60_RS05125 or BEI60_RS22895
   MetaNetX MNXR70077

25. Inosine hydrolase, EC 3.2.2.8
   H2O + Inosine → Hypoxanthine + D-ribose  (cytosol)
   Genes: BEI60_RS22895 or BEI60_RS01185 or BEI60_RS05125 or BEI60_RS05025
   MetaNetX MNXR69281

26. Nucleoside-Diphosphate Kinase (ATP:GDP), EC 2.7.4.6
   ATP + GDP ⇌ ADP + GTP  (cytosol)
   Rhea 27689; KEGG R00330; MetaNetX MNXR96119

27. Nucleoside-Diphosphate Kinase (ATP:UDP), EC 2.7.4.6
   ATP + UDP ⇌ ADP + UTP  (cytosol)
   Rhea 25101; KEGG R00156; MetaNetX MNXR101935

28. CTP Synthase (NH3), EC 6.3.4.2
   ATP + Ammonium + UTP → ADP + CTP + 2 H+ + phosphate  (cytosol)
   Genes: BEI60_RS20050
   Rhea 16600; KEGG R00571; MetaNetX MNXR96944

29. dCTP deaminase, EC 3.5.4.13
   CTP + H2O + H+ → Ammonium + UTP  (cytosol)
   Genes: BEI60_RS07800
   MetaNetX MNXR82167

30. UTPcytidine 5-phosphotransferase, EC 2.7.1.48
   Cytidine + UTP → CMP + H+ + UDP  (cytosol)
   Genes: BEI60_RS27510
   MetaNetX MNXR73672

31. ribonucleoside-triphosphate reductase (UTP), EC 1.17.4.2
   Reduced thioredoxin + UTP → dUTP + H2O + Oxidized thioredoxin  (cytosol)
   Genes: BEI60_RS07280 or BEI60_RS28350
   KEGG R02023; MetaNetX MNXR104079

32. ribonucleoside-triphosphate reductase (CTP), EC 1.17.4.2
   CTP + Reduced thioredoxin → dCTP + H2O + Oxidized thioredoxin  (cytosol)
   Genes: BEI60_RS28350 or BEI60_RS07280
   KEGG R02022; MetaNetX MNXR104076

33. dCTP deaminase, EC 3.5.4.13
   dCTP + H2O + H+ → dUTP + Ammonium  (cytosol)
   Genes: BEI60_RS07800
   Rhea 22683; KEGG R02325; MetaNetX MNXR97201

34. 5-Nucleotidase (dAMP), EC 3.1.3.5, 3.1.3.89
   dAMP(2-) + H2O → 2-deoxyadenosine + phosphate  (cytosol)
   Genes: BEI60_RS24555 or BEI60_RS21690 or BEI60_RS16835
   Rhea 29374; KEGG R02088; MetaNetX MNXR102036

35. 5-Nucleotidase (AMP), EC 3.1.3.5
   AMP + H2O → Adenosine + phosphate  (cytosol)
   Genes: BEI60_RS24555 or BEI60_RS16835 or BEI60_RS21690
   Rhea 29378; KEGG R00183; MetaNetX MNXR102037

36. 5-Nucleotidase (dGMP), EC 3.1.3.5, 3.1.3.89
   dGMP + H2O → Deoxyguanosine + phosphate  (cytosol)
   Genes: BEI60_RS16835 or BEI60_RS21690 or BEI60_RS24555
   Rhea 29382; KEGG R01968; MetaNetX MNXR102038

37. Ribonucleoside-Diphosphate Reductase (ADP), EC 1.17.4.1
   ADP + Reduced thioredoxin → dADP + H2O + Oxidized thioredoxin  (cytosol)
   Genes: BEI60_RS02515 or BEI60_RS02510
   KEGG R02017; MetaNetX MNXR104060

38. Ribonucleoside-Diphosphate Reductase (GDP), EC 1.17.4.1
   GDP + Reduced thioredoxin → dGDP + H2O + Oxidized thioredoxin  (cytosol)
   Genes: BEI60_RS02515 or BEI60_RS02510
   KEGG R02019; MetaNetX MNXR104062

39. Ribonucleoside-Diphosphate Reductase (UDP), EC 1.17.4.1
   Reduced thioredoxin + UDP → dUDP + H2O + Oxidized thioredoxin  (cytosol)
   Genes: BEI60_RS02515 or BEI60_RS02510
   KEGG R02018; MetaNetX MNXR104066

40. ribonucleoside-triphosphate reductase (ATP), EC 1.17.4.2
   ATP + Reduced thioredoxin → dATP + H2O + Oxidized thioredoxin  (cytosol)
   Genes: BEI60_RS28350 or BEI60_RS07280
   KEGG R02014; MetaNetX MNXR104070

41. ribonucleoside-triphosphate reductase (GTP), EC 1.17.4.2
   GTP + Reduced thioredoxin → dGTP + H2O + Oxidized thioredoxin  (cytosol)
   Genes: BEI60_RS28350 or BEI60_RS07280
   KEGG R02020; MetaNetX MNXR104073

42. Nucleoside triphosphate tripolyhydrolase, EC 3.1.5.1
   dGTP + H2O → Deoxyguanosine + triphosphate(5-)  (cytosol)
   Genes: BEI60_RS07685 or BEI60_RS27485 or BEI60_RS20325
   MetaNetX MNXR69563

43. adenylate kinase (Inorganic triphosphate), EC 2.7.4.3
   AMP + triphosphate(5-) ⇌ ADP + Diphosphate  (cytosol)
   Genes: BEI60_RS06105
   MetaNetX MNXR480

44. Thymidylate Synthase, EC 2.1.1.45
   dUMP + 5,10-Methylenetetrahydrofolate → 7,8-Dihydrofolate + dTMP  (cytosol)
   Genes: BEI60_RS24720
   KEGG R02101; MetaNetX MNXR104889

45. DTMP Kinase, EC 2.7.4.12, 2.7.4.13, 2.7.4.9
   ATP + dTMP → ADP + dTDP  (cytosol)
   Rhea 13520; KEGG R02094; MetaNetX MNXR97804

46. Nucleoside-Diphosphate Kinase (ATP:dTDP), EC 2.7.4.6
   ATP + dTDP ⇌ ADP + dTTP  (cytosol)
   Rhea 27685; KEGG R02093; MetaNetX MNXR101937

47. UMP Kinase, EC 2.7.4.14, 2.7.4.22, 2.7.4.4
   ATP + UMP ⇌ ADP + UDP  (cytosol)
   KEGG R00158; MetaNetX MNXR105118

Subsystem: Nucleotide interconversion